Organism: Marinomonas arctica. Proteins placed by automatic annotation (unreviewed entries).

Member: glycerol-3-phosphate dehydrogenase [NAD(P)(+)] (EC 1.1.1.94); glycerol-3-phosphate dehydrogenase (NAD(+)) (EC 1.1.1.8). Genes: gpsA (IBG28_10640, A0A7H1J144)
  sn-glycerol 3-phosphate + NAD(+) = dihydroxyacetone phosphate + NADH + H(+) [RHEA:11092]
  sn-glycerol 3-phosphate + NADP(+) = dihydroxyacetone phosphate + NADPH + H(+) [RHEA:11096]

Pathway: glycerophospholipid metabolism (membrane lipid metabolism) in Marinomonas arctica.
